Trehalose biosynthesis in Mesorhizobium waimense

Class: Glycan biosynthesis. Proteins placed by automatic annotation (unreviewed entries).

Member: trehalose-phosphatase (EC 3.1.3.12). Genes: otsB (D3227_02650, A0A3A5L4I0)
  alpha,alpha-trehalose 6-phosphate + H2O = alpha,alpha-trehalose + phosphate [RHEA:23420]
